Pathway: Glucagon signaling pathway - Panthera leo (lion)
KEGG pathway plez04922
Organism: Panthera leo (lion) (Eukaryotes > Animals > Mammals > Carnivora)
Projected from a reference pathway through KEGG orthologs, so not all of it need apply to this organism.
Class: Organismal Systems > Endocrine system

Glucagon is conventionally regarded as a counterregulatory hormone for insulin and plays a critical anti-hypoglycemic role by maintaining glucose homeostasis in both animals and humans. To increase blood glucose, glucagon promotes hepatic glucose output by increasing glycogenolysis and gluconeogenesis and by decreasing glycogenesis and glycolysis in a concerted fashion via multiple mechanisms. Glucagon also stimulates hepatic mitochondrial beta-oxidation to supply energy for glucose production. Glucagon performs its main effect via activation of adenylate cyclase. The adenylate-cyclase-derived cAMP activates protein kinase A (PKA), which then phosphorylates downstream targets, such as cAMP response element binding protein (CREB) and the bifunctional enzyme 6-phosphofructo-2-kinase/ fructose-2,6-bisphosphatase (one of the isoforms being PFK/FBPase 1, encoded by PFKFB1).

## Interactions and regulation (reference wiring, genes placed by orthology)
AKT2/AKT3/AKT1 activates PDE3B.
PDE3B inhibits 3',5'-Cyclic AMP.
3',5'-Cyclic AMP activates PRKACA/PRKACB.
PRKACA/PRKACB activates CREB1 group (CREB1, ATF2, ATF4, CREB3L1, CREB3, CREB3L4, CREB3L2, CREB3L3, CREB5), ITPR1/ITPR2/ITPR3 and the complex of PHKB/PHKG1/PHKG2 + CALM3 group (CALM3, CALM2, CALML4, CALM1, CALML6, 122216964 [CALM], 122223822 [CALM], 122225490 [CALM]) by phosphorylation.
PRKACA/PRKACB inhibits SIK2, GYS1/GYS2 and PKM by phosphorylation.
PRKACA/PRKACB indirectly activates PPP4R3B/PPP4R3A/PPP4C and PRKAA1 group (PRKAA1, PRKAA2, PRKAB1, PRKAB2, PRKAG2, PRKAG1, PRKAG3).
CREB1 group changes state to CREB1 group.
PPP4R3B/PPP4R3A/PPP4C inhibits CRTC2 by dephosphorylation.
CRTC2 changes state to CRTC2.
SIK2 inhibits CRTC2 by phosphorylation.
PRKAA1 group inhibits ACACA/ACACB by phosphorylation.
The complex of PHKB/PHKG1/PHKG2 + CALM3 group activates PYGM/PYGB/PYGL by phosphorylation.
The complex of CREB1 group + CRTC2 + CREBBP/EP300 induces expression of PPARGC1A, SIK1, G6PC3/G6PC1/G6PC2, PCK1/PCK2 and CPT1A/CPT1B/CPT1C.
PPARGC1A changes state to PPARGC1A.
SIK1 inhibits CRTC2 by phosphorylation.
GCG activates GCGR.
GCGR activates GNAS/122215360 [GNAS] and GNAQ.
GNAQ activates PLCB3 group (PLCB3, PLCB1, PLCB4, PLCB2).
PLCB3 group activates D-myo-Inositol 1,4,5-trisphosphate.
D-myo-Inositol 1,4,5-trisphosphate activates ITPR1/ITPR2/ITPR3.
GNAS/122215360 [GNAS] activates ADCY2.
ADCY2 activates 3',5'-Cyclic AMP.
Calcium cation activates CAMK2G group (CAMK2G, CAMK2B, CAMK2D, CAMK2A) and PPP3CC group (PPP3CC, PPP3CA, PPP3R2, PPP3R1).
PPP3CC group activates CRTC2 by dephosphorylation.
CAMK2G group indirectly activates FOXO1 by phosphorylation.
FOXO1 changes state to FOXO1.
The complex of PPARGC1A + PPARA induces expression of G6PC3/G6PC1/G6PC2, PCK1/PCK2 and CPT1A/CPT1B/CPT1C.
The complex of PPARGC1A + FOXO1 induces expression of G6PC3/G6PC1/G6PC2, PCK1/PCK2 and CPT1A/CPT1B/CPT1C.
Malonyl-CoA inhibits CPT1A/CPT1B/CPT1C.
PRMT1 activates FOXO1.
beta-D-Fructose 2,6-bisphosphate activates PFKL/PFKP/PFKM.
beta-D-Fructose 2,6-bisphosphate inhibits FBP2/FBP1.

## Genes
122199973: L-lactate dehydrogenase C chain [K00016; EC 1.1.1.27]
122210659: L-lactate dehydrogenase B chain-like [K00016; EC 1.1.1.27]
PDHA2 (122217071): pyruvate dehydrogenase E1 component subunit alpha [K00161; EC 1.2.4.1]
PDHB (122214502): pyruvate dehydrogenase E1 component subunit beta [K00162; EC 1.2.4.1]
PYGM (122199453): glycogen phosphorylase [K00688; EC 2.4.1.1]
PYGB (122215889): glycogen phosphorylase [K00688; EC 2.4.1.1]
PYGL (122222627): glycogen phosphorylase [K00688; EC 2.4.1.1]
GYS1 (122207793): glycogen synthase [K00693; EC 2.4.1.11]
GYS2 (122225596): glycogen synthase [K00693; EC 2.4.1.11]
PFKL (122198570): 6-phosphofructokinase 1 [K00850; EC 2.7.1.11]
PFKP (122223808): 6-phosphofructokinase 1 [K00850; EC 2.7.1.11]
PFKM (122224477): 6-phosphofructokinase 1 [K00850; EC 2.7.1.11]
PHKG1 (122209878): phosphorylase kinase gamma subunit [K00871; EC 2.7.11.19]
PHKG2 (122210012): phosphorylase kinase gamma subunit [K00871; EC 2.7.11.19]
PKM (122221833): pyruvate kinase [K00873; EC 2.7.1.40]
G6PC3 (122205957): glucose-6-phosphatase [K01084; EC 3.1.3.9]
G6PC1 (122206366): glucose-6-phosphatase [K01084; EC 3.1.3.9]
G6PC2 (122228509): glucose-6-phosphatase [K01084; EC 3.1.3.9]
PCK1 (122214861): phosphoenolpyruvate carboxykinase (GTP) [K01596; EC 4.1.1.32]
PCK2 (122222371): phosphoenolpyruvate carboxykinase (GTP) [K01596; EC 4.1.1.32]
PGAM1 (122202346): 2,3-bisphosphoglycerate-dependent phosphoglycerate mutase [K01834; EC 5.4.2.11]
PGAM2 (122205015): 2,3-bisphosphoglycerate-dependent phosphoglycerate mutase [K01834; EC 5.4.2.11]
ACACB (122203074): acetyl-CoA carboxylase / biotin carboxylase 2 [K01946; EC 6.4.1.2, 6.3.4.14, 2.1.3.15]
CALM3 (122208325): calmodulin [K02183]
CALM2 (122216025): calmodulin [K02183]
122216964: calmodulin [K02183]
CALML4 (122221873): calmodulin [K02183]
CALM1 (122223048): calmodulin [K02183]
122223822: calmodulin [K02183]
122225490: calmodulin [K02183]
CALML6 (122227324): calmodulin [K02183]
FBP2 (122204921): fructose-1,6-bisphosphatase I [K03841; EC 3.1.3.11]
FBP1 (122205257): fructose-1,6-bisphosphatase I [K03841; EC 3.1.3.11]
PRKACA (122214051): protein kinase A [K04345; EC 2.7.11.11]
PRKACB (122227724): protein kinase A [K04345; EC 2.7.11.11]
PPP3CC (122217532): serine/threonine-protein phosphatase 2B catalytic subunit [K04348; EC 3.1.3.16]
PPP3CA (122218010): serine/threonine-protein phosphatase 2B catalytic subunit [K04348; EC 3.1.3.16]
ATF4 (122225150): cyclic AMP-dependent transcription factor ATF-4 [K04374]
ATF2 (122226271): cyclic AMP-dependent transcription factor ATF-2 [K04450]
AKT2 (122209105): RAC serine/threonine-protein kinase [K04456; EC 2.7.11.1]
AKT3 (122212478): RAC serine/threonine-protein kinase [K04456; EC 2.7.11.1]
AKT1 (122223188): RAC serine/threonine-protein kinase [K04456; EC 2.7.11.1]
CREBBP (122209604): E1A/CREB-binding protein [K04498; EC 2.3.1.48]
EP300 (122225168): E1A/CREB-binding protein [K04498; EC 2.3.1.48]
CAMK2G (122202005): calcium/calmodulin-dependent protein kinase (CaM kinase) II [K04515; EC 2.7.11.17]
CAMK2B (122205065): calcium/calmodulin-dependent protein kinase (CaM kinase) II [K04515; EC 2.7.11.17]
CAMK2D (122217937): calcium/calmodulin-dependent protein kinase (CaM kinase) II [K04515; EC 2.7.11.17]
CAMK2A (122226322): calcium/calmodulin-dependent protein kinase (CaM kinase) II [K04515; EC 2.7.11.17]
GCGR (122206485): glucagon receptor [K04583]
GNAS (122215356): guanine nucleotide-binding protein G(s) subunit alpha [K04632]
122215360: guanine nucleotide-binding protein G(s) subunit alpha [K04632]
GNAQ (122204407): guanine nucleotide-binding protein G(q) subunit alpha [K04634]
ITPR1 (122214597): inositol 1,4,5-triphosphate receptor type 1 [K04958]
ITPR2 (122224364): inositol 1,4,5-triphosphate receptor type 2 [K04959]
ITPR3 (122219786): inositol 1,4,5-triphosphate receptor type 3 [K04960]
GCG (122228204): glucagon [K05259]
PLCB3 (122200177): phosphatidylinositol phospholipase C, beta [K05858; EC 3.1.4.11]
PLCB1 (122215803): phosphatidylinositol phospholipase C, beta [K05858; EC 3.1.4.11]
PLCB4 (122215806): phosphatidylinositol phospholipase C, beta [K05858; EC 3.1.4.11]
PLCB2 (122222194): phosphatidylinositol phospholipase C, beta [K05858; EC 3.1.4.11]
CREB1 (122226550): cyclic AMP-responsive element-binding protein 1 [K05870]
PPP3R2 (122204793): serine/threonine-protein phosphatase 2B regulatory subunit [K06268]
PPP3R1 (122216141): serine/threonine-protein phosphatase 2B regulatory subunit [K06268]
PHKB (122208997): phosphorylase kinase alpha/beta subunit [K07190]
PRKAA1 (122227094): 5'-AMP-activated protein kinase, catalytic alpha subunit [K07198; EC 2.7.11.31]
PRKAA2 (122227332): 5'-AMP-activated protein kinase, catalytic alpha subunit [K07198; EC 2.7.11.31]
PRKAB1 (122204252): 5'-AMP-activated protein kinase, regulatory beta subunit [K07199]
PRKAB2 (122228575): 5'-AMP-activated protein kinase, regulatory beta subunit [K07199]
PRKAG2 (122213023): 5'-AMP-activated protein kinase, regulatory gamma subunit [K07200]
PRKAG1 (122224499): 5'-AMP-activated protein kinase, regulatory gamma subunit [K07200]
PRKAG3 (122228254): 5'-AMP-activated protein kinase, regulatory gamma subunit [K07200]
FOXO1 (122200401): forkhead box protein O1 [K07201]
PPARGC1A (122218573): alpha peroxisome proliferator-activated receptor gamma coactivator 1-alpha [K07202]
PPARA (122225260): peroxisome proliferator-activated receptor alpha [K07294]
SLC2A1 (122227476): MFS transporter, SP family, solute carrier family 2 (facilitated glucose transporter), member 1 [K07299]
SLC2A2 (122229763): MFS transporter, SP family, solute carrier family 2 (facilitated glucose transporter), member 2 [K07593]
ADCY2 (122228354): adenylate cyclase 2 [K08042; EC 4.6.1.1]
CPT1A (122199275): carnitine O-palmitoyltransferase 1, liver isoform [K08765; EC 2.3.1.21]
CREB5 (122209186): cyclic AMP-responsive element-binding protein 5 [K09047]
CREB3L1 (122200155): cyclic AMP-responsive element-binding protein 3 [K09048]
CREB3 (122204981): cyclic AMP-responsive element-binding protein 3 [K09048]
CREB3L4 (122211899): cyclic AMP-responsive element-binding protein 3 [K09048]
CREB3L2 (122212132): cyclic AMP-responsive element-binding protein 3 [K09048]
CREB3L3 (122213267): cyclic AMP-responsive element-binding protein 3 [K09048]
ACACA (122207253): acetyl-CoA carboxylase / biotin carboxylase 1 [K11262; EC 6.4.1.2, 6.3.4.14, 2.1.3.15]
SIRT1 (122201883): NAD-dependent protein deacetylase sirtuin 1 [K11411; EC 2.3.1.286]
PRMT1 (122208546): type I protein arginine methyltransferase [K11434; EC 2.1.1.319]
GCK (122213436): glucokinase [K12407; EC 2.7.1.2]
PDE3B (122199529): cGMP-inhibited 3',5'-cyclic phosphodiesterase B [K13296; EC 3.1.4.17]
PPP4C (122209491): serine/threonine-protein phosphatase 4 catalytic subunit [K15423; EC 3.1.3.16]
SIK2 (122201055): serine/threonine-protein kinase SIK2 [K16311; EC 2.7.11.1]
CRTC2 (122211978): CREB-regulated transcription coactivator 2 [K16333]
PPP4R3B (122216066): protein phosphatase 4 regulatory subunit 3 [K17491]
PPP4R3A (122223057): protein phosphatase 4 regulatory subunit 3 [K17491]
SIK1 (122198372): serine/threonine-protein kinase SIK1 [K19008; EC 2.7.11.1]
CPT1B (122225303): carnitine O-palmitoyltransferase 1, muscle isoform [K19523; EC 2.3.1.21]
CPT1C (122208510): carnitine O-palmitoyltransferase 1, brain isoform [K19524; EC 2.3.1.21]
